16bestgem Pythium ultimum: mevalonate pathway II (archaea)
Organism: Globisporangium ultimum
5 reactions and 18 genes.

reaction | equation | compartment | EC | gene rule | PMID
(R)-Mevalonate:NADP+ oxidoreductase (CoA acylating) | 2 NADP+ + CoA + (R)-mevalonate <-> 2 H+ + 2 NADPH + (S)-3-hydroxy-3-methylglutaryl-CoA | cytosol | - | PYU1_T009556 | -
(S)-3-Hydroxy-3-methylglutaryl-CoA acetoacetyl-CoA-lyase | acetoacetyl-CoA + H2O + acetyl-CoA <-> H+ + CoA + (S)-3-hydroxy-3-methylglutaryl-CoA | cytosol | - | (PYU1_T004796) or (PYU1_T011264) or (PYU1_T004537) or (PYU1_T009556) | -
Acetyl-CoA:acetyl-CoA C-acetyltransferase | 2 acetyl-CoA <-> acetoacetyl-CoA + CoA | cytosol | - | (PYU1_T013722) or (PYU1_T011370) or (PYU1_T005713 and PYU1_T012991) or (PYU1_T011174) or (PYU1_T014816) or (PYU1_T012585) or (PYU1_T012991) or (PYU1_T005713) or (PYU1_T014179) or (PYU1_T004326) | -
Isopentenyl-diphosphate delta3-delta2-isomerase | 3-methylbut-3-en-1-yl diphosphate <-> prenyl diphosphate | cytosol | - | (PYU1_T000443) or (PYU1_T013235) | -
ATP:(R)-mevalonate 5-phosphotransferase | (R)-mevalonate + ATP <-> H+ + (R)-5-phosphomevalonate + ADP | cytosol | - | (PYU1_T003315) or (PYU1_T011656) or (PYU1_T009745) | -

Genes: PYU1_T009556, PYU1_T013722, PYU1_T011370, PYU1_T005713, PYU1_T012991, PYU1_T011174, PYU1_T014816, PYU1_T012585, PYU1_T014179, PYU1_T004326, PYU1_T004796, PYU1_T011264, PYU1_T004537, PYU1_T000443, PYU1_T013235, PYU1_T003315, PYU1_T011656, PYU1_T009745